Organism: Streptomyces montanus. Proteins placed by automatic annotation (unreviewed entries).

Member: 3-hydroxyacyl-CoA dehydrogenase (EC 1.1.1.35). Genes: FE633_27810 (A0A5R9FQZ6), FE633_00055 (A0A5R9FVC0)
  a (3S)-3-hydroxyacyl-CoA + NAD(+) = a 3-oxoacyl-CoA + NADH + H(+) [RHEA:22432]

Pathway: fatty acid beta-oxidation (lipid metabolism) in Streptomyces montanus.
